Organism: Metabacillus sediminilitoris. Proteins placed by automatic annotation (unreviewed entries).

Sub-pathway: L-homoserine from L-aspartate
Step 1 of 3: aspartate kinase (EC 2.7.2.4). Genes: E6W99_16590 (A0A4S4BUD7), E6W99_04370 (A0A4S4C2M3), dapG (E6W99_00885, A0A4S4CAT5)
  L-aspartate + ATP = 4-phospho-L-aspartate + ADP [RHEA:23776]
Step 2 of 3: aspartate-semialdehyde dehydrogenase (EC 1.2.1.11). Genes: asd (E6W99_00890, A0A4V3WG57)
  L-aspartate 4-semialdehyde + phosphate + NADP(+) = 4-phospho-L-aspartate + NADPH + H(+) [RHEA:24284]
Step 3 of 3: homoserine dehydrogenase (EC 1.1.1.3). Genes: E6W99_20660 (A0A4S4BPX8), E6W99_07555 (A0A4S4C1P1)
  L-homoserine + NADP(+) = L-aspartate 4-semialdehyde + NADPH + H(+) [RHEA:15761]

Sub-pathway: L-methionine from L-homocysteine (MetE route)
Step 1 of 1: 5-methyltetrahydropteroyltriglutamate--homocysteine S-methyltransferase (EC 2.1.1.14). Genes: metE (E6W99_13165, A0A4S4C197)
  5-methyltetrahydropteroyltri-L-glutamate + L-homocysteine = tetrahydropteroyltri-L-glutamate + L-methionine [RHEA:21196]

Sub-pathway: L-methionine from L-homocysteine (MetH route)
Step 1 of 1: methionine synthase (EC 2.1.1.13). Genes: metH (E6W99_15010, A0A4S4C0L5)
  (6S)-5-methyl-5,6,7,8-tetrahydrofolate + L-homocysteine = (6S)-5,6,7,8-tetrahydrofolate + L-methionine [RHEA:11172]

Sub-pathway: O-acetyl-L-homoserine from L-homoserine
Step 1 of 1: homoserine O-acetyltransferase (EC 2.3.1.31). Genes: metA (E6W99_22580, A0A4S4BPM7)
  L-homoserine + acetyl-CoA = O-acetyl-L-homoserine + CoA [RHEA:13701]

Pathway: L-methionine biosynthesis via de novo pathway (amino-acid biosynthesis) in Metabacillus sediminilitoris.
